Organism: Neobittarella massiliensis (ex Bilen et al. 2018). Proteins placed by automatic annotation (unreviewed entries).

Sub-pathway: phosphatidylglycerol from CDP-diacylglycerol
Step 1 of 2: CDP-diacylglycerol--glycerol-3-phosphate 1-phosphatidyltransferase (EC 2.7.8.5). Genes: pgsA (H8K20_11340, A0A8J6M221)
  a CDP-1,2-diacyl-sn-glycerol + sn-glycerol 3-phosphate = a 1,2-diacyl-sn-glycero-3-phospho-(1'-sn-glycero-3'-phosphate) + CMP + H(+) [RHEA:12593]

Pathway: phosphatidylglycerol biosynthesis (phospholipid metabolism) in Neobittarella massiliensis (ex Bilen et al. 2018).
